Organism: Streptomyces regalis. Proteins placed by automatic annotation (unreviewed entries).

Sub-pathway: D-alanine from L-alanine
Step 1 of 1: alanine racemase (EC 5.1.1.1). Genes: ADL12_02745 (A0A0X3VNG7)
  L-alanine = D-alanine [RHEA:20249]

Pathway: D-alanine biosynthesis (amino-acid biosynthesis) in Streptomyces regalis.
